Molybdopterin biosynthesis in Pseudanabaena PCC 7367

Genome GCF_000317065.1 (Cyanobacteriota); 8 of 12 orthologous groups present.

- MoaA, GTP 3',8-cyclase MoaA (COG2896; EC 4.1.99.22): PSE7367_RS16940 (WP_015166567.1, 328 aa)
- MoaC, Molybdenum cofactor biosynthesis enzyme MoaC (COG0315; EC 4.6.1.17): PSE7367_RS02795 (WP_015163842.1, 175 aa)
- MoaE, Molybdopterin synthase catalytic subunit MoaE (COG0314; EC 2.8.1.12): PSE7367_RS14715 (WP_041698516.1, 150 aa)
- MoaD, Molybdopterin synthase sulfur carrier subunit MoaD (COG1977; EC 2.8.1.12): PSE7367_RS14880 (WP_015166181.1, 91 aa), PSE7367_RS17395 (WP_015166655.1, 91 aa)
- MobA, Molybdopterin-guanine dinucleotide biosynthesis protein A (COG0746; EC 2.7.7.77): PSE7367_RS11735 (WP_015165558.1, 223 aa)
- ThiF, Molybdopterin biosynthesis adenylyltransferase (COG0476; EC 2.7.7.80): PSE7367_RS08230 (WP_015164913.1, 389 aa), PSE7367_RS18610 (WP_015146105.1, 471 aa)
- MoeA, Molybdopterin Mo-transferase (COG0303; EC 2.10.1.1): PSE7367_RS17535 (WP_015166680.1, 426 aa)
- MoaB, Molybdopterin adenylyltransferase MoaB/MogA (COG0521; EC 2.7.7.75): PSE7367_RS13415 (WP_015165901.1, 170 aa)
Not found in this genome: ModA (COG0725), ModB (COG4149), ModC (COG4148), MobB (COG1763)
